Tetrahydrofolate interconversion in Raphidocelis subcapitata

Class: One-carbon metabolism. Proteins placed by automatic annotation (unreviewed entries).

Member: glycine hydroxymethyltransferase (EC 2.1.2.1). Genes: Rsub_02480 (A0A2V0NRW4), Rsub_06615 (A0A2V0P3K7), Rsub_06441 (A0A2V0P6B0)
  (6R)-5,10-methylene-5,6,7,8-tetrahydrofolate + glycine + H2O = (6S)-5,6,7,8-tetrahydrofolate + L-serine [RHEA:15481]
Other members. Genes: Rsub_03931 (A0A2V0P1W0), Rsub_07254 (A0A2V0P9A9)
